A KEGG organism pathway
Organism: Phaethon lepturus (White-tailed tropicbird) (Eukaryotes > Animals > Birds > other Neoaves)
Genes are placed on KEGG's reference pathway by orthology. The organism may not use every step.

Interactions and regulation (reference wiring, genes placed by orthology)
  Key: -> activation, -| inhibition, => induced expression, =| repressed expression, --- binding, -+- dissociation, ..> indirect effect, -/- lost interaction, ... state change.
  GNB1 group (GNB1, GNB3, GNB5, GNG5, GNG10, GNG12, GNGT2, 104614911 [GNAI], 104622035 [GNAI], 104618432 [GNB4], 104616375 [GNG2], 104613582 [GNG4], 104613948 [GNG7], 104613947 [GNG11]) -> PIK3CG/PIK3R6; PRKCE
  GNB1 group -| ADCY5 group (ADCY5, ADCY7, ADCY8, ADCY9, 104617889 [ADCY2])
  PRKCE -> HRAS group (HRAS, NRAS, RRAS2, MRAS, 104615251 [KRAS]); SLC9A1; MYLK4/MYLK3/104621269 [MYLK]
  MYLK4/MYLK3/104621269 [MYLK] -> MYL3/104626221 [MYL2]/104615614 [MYL4] (phosphorylation)
  HRAS group -> RAF1
  RAF1 -> MAP2K2/104615077 [MAP2K1] (phosphorylation)
  MAP2K2/104615077 [MAP2K1] -> MAPK1 (phosphorylation)
  MAPK1 -> RPS6KB1 (phosphorylation)
  MAPK1 -> SLC9A1
  RPS6KB1 -> RPS6
  ADCY5 group -> 3',5'-Cyclic AMP
  3',5'-Cyclic AMP -> 104618045 [PKA]
  PIK3CG/PIK3R6 ..> AKT2/AKT1/AKT3 (phosphorylation)
  AKT2/AKT1/AKT3 -> NOS2; MAPK1; PDE3B (phosphorylation)
  AKT2/AKT1/AKT3 -> MTOR (indirect effect)
  NOS2 -> Nitric oxide
  MTOR -> RPS6KB1 (phosphorylation)
  MAPK1 -> RPS6KB1
  MAPK1 => 104617058 [EGR1]; JAG1
  104617058 [EGR1] => SPP1
  PDE3B -| 3',5'-Cyclic AMP
  JAG1 => CCND1
  GNB3 group (GNB1, GNB3, GNB5, GNG5, GNG10, GNG12, GNGT2, 104625284 [GNAQ], 104621898 [GNAQ], 104618432 [GNB4], 104616375 [GNG2], 104613582 [GNG4], 104613948 [GNG7], 104613947 [GNG11]) -> PRKAA2 group (PRKAA2, PRKAA1, PRKAB1, PRKAB2, PRKAG2, 104625982 [PRKAG]); HRAS group; PLCB4/PLCB1/PLCB2
  PLCB4/PLCB1/PLCB2 -> D-myo-Inositol 1,4,5-trisphosphate; Diacylglycerol
  Diacylglycerol -> PRKCE
  D-myo-Inositol 1,4,5-trisphosphate -> ITPR1/104628694 [ITPR3]; RYR3
  RYR3 -> Calcium cation
  Calcium cation -> CALML4 group (CALML4, CALM2, 104615665 [CALM], 104622393 [CALM])
  CALML4 group -> MYLK4/MYLK3/104621269 [MYLK]; NOS2
  PRKAA2 group => PLIN1
  PRKAA2 group => PPARGC1A; 104623755 [KLF2] (indirect effect)
  PPARGC1A => NRF1; TFAM
  104623755 [KLF2] => NOS2
  PIK3C3/PIK3R4 --- BECN1
  BECN1 -> MAP1LC3A/MAP1LC3C/104625690 [MAP1LC]
  TGFBR1 -> SMAD2/104619719 [SMAD3]
  SMAD2/104619719 [SMAD3] --- SMAD4
  GNA13 group (GNA13, GNB1, GNB3, GNB5, GNG5, GNG10, GNG12, GNGT2, 104618432 [GNB4], 104616375 [GNG2], 104613582 [GNG4], 104613948 [GNG7], 104613947 [GNG11]) -> 104622422 [CAMK4] (indirect effect)
  104622422 [CAMK4] -| HDAC4 (phosphorylation)
  HDAC4 =| MEF2A/MEF2C
  MEF2A/MEF2C => 104623755 [KLF2]
  the complex of SMAD4 + SMAD2/104619719 [SMAD3] => 104614686 [ACTA2]; CCN2/104622404 [CTGF]
  PLAT -| Fibrin

Genes
  104617889: adenylate cyclase type 2-like [K08042; EC 4.6.1.1]
  ADCY5 (104625212): adenylate cyclase type 5 [K08045; EC 4.6.1.1]
  ADCY7 (104617349): adenylate cyclase type 7 [K08047; EC 4.6.1.1]
  ADCY8 (104619139): adenylate cyclase type 8 [K08048; EC 4.6.1.1]
  ADCY9 (104620463): LOW QUALITY PROTEIN: adenylate cyclase type 9 [K08049; EC 4.6.1.1]
  104618045: cAMP-dependent protein kinase catalytic subunit beta [K04345; EC 2.7.11.11]
  104614911: guanine nucleotide-binding protein G(i) subunit alpha-1 [K04630]
  104622035: guanine nucleotide-binding protein G(k) subunit alpha [K04630]
  GNB1 (104622568): guanine nucleotide-binding protein G(I)/G(S)/G(T) subunit beta-1 [K04536]
  GNB3 (104624764): guanine nucleotide-binding protein G(I)/G(S)/G(T) subunit beta-3 isoform X1 [K07825]
  104618432: guanine nucleotide-binding protein subunit beta-4 isoform X1 [K04538]
  GNB5 (104616103): guanine nucleotide-binding protein subunit beta-5 [K04539]
  104616375: guanine nucleotide-binding protein G(I)/G(S)/G(O) subunit gamma-2 [K07826]
  104613582: guanine nucleotide-binding protein G(I)/G(S)/G(O) subunit gamma-4-like [K04541]
  GNG5 (104616132): guanine nucleotide-binding protein G(I)/G(S)/G(O) subunit gamma-5 [K04542]
  104613948: guanine nucleotide-binding protein G(I)/G(S)/G(O) subunit gamma-7 [K04543]
  GNG10 (104623606): guanine nucleotide-binding protein G(I)/G(S)/G(O) subunit gamma-10 [K04545]
  104613947: guanine nucleotide-binding protein G(I)/G(S)/G(O) subunit gamma-11 [K04546]
  GNG12 (104613545): guanine nucleotide-binding protein G(I)/G(S)/G(O) subunit gamma-12 [K04347]
  GNGT2 (104622410): guanine nucleotide-binding protein G(I)/G(S)/G(O) subunit gamma-T2 [K04549]
  104625284: LOW QUALITY PROTEIN: guanine nucleotide-binding protein G(q) subunit alpha-like [K04634]
  104621898: guanine nucleotide-binding protein G(q) subunit alpha [K04634]
  PLCB4 (104617236): 1-phosphatidylinositol 4,5-bisphosphate phosphodiesterase beta-4 isoform X1 [K05858; EC 3.1.4.11]
  PLCB1 (104622838): 1-phosphatidylinositol 4,5-bisphosphate phosphodiesterase beta-1 [K05858; EC 3.1.4.11]
  PLCB2 (104628734): 1-phosphatidylinositol 4,5-bisphosphate phosphodiesterase beta-2 [K05858; EC 3.1.4.11]
  ITPR1 (104619233): inositol 1,4,5-trisphosphate receptor type 1 [K04958]
  104628694: LOW QUALITY PROTEIN: inositol 1,4,5-trisphosphate receptor type 3-like [K04960]
  RYR3 (104622988): LOW QUALITY PROTEIN: ryanodine receptor 3 [K04963]
  CALML4 (104613993): calmodulin-like protein 4 [K02183]
  CALM2 (104626389): calmodulin [K02183]
  104615665: LOW QUALITY PROTEIN: calmodulin-A-like [K02183]
  104622393: LOW QUALITY PROTEIN: calmodulin, striated muscle-like [K02183]
  NOS2 (104627554): nitric oxide synthase, inducible [K13241; EC 1.14.13.39]
  PRKCE (104628209): protein kinase C epsilon type [K18050; EC 2.7.11.13]
  SLC9A1 (104624089): sodium/hydrogen exchanger 1 [K05742]
  104620426: sodium/calcium exchanger 3 [K05849]
  104620626: LOW QUALITY PROTEIN: sodium/calcium exchanger 1-like [K05849]
  MYLK4 (104624388): myosin light chain kinase family member 4 [K00907; EC 2.7.11.18]
  MYLK3 (104622613): myosin light chain kinase 3 [K00907; EC 2.7.11.18]
  104621269: myosin light chain kinase, smooth muscle-like [K00907; EC 2.7.11.18]
  104626221: myosin regulatory light chain 2A, cardiac muscle isoform [K10351]
  MYL3 (104623825): myosin light chain 3 [K12749]
  104615614: myosin light chain, embryonic [K12750]
  HRAS (104623545): GTPase HRas [K02833]
  104615251: GTPase KRas [K07827]
  NRAS (104617220): GTPase NRas [K07828]
  RRAS2 (104626430): ras-related protein R-Ras2 [K07830]
  MRAS (104626956): ras-related protein M-Ras [K07831]
  RAF1 (104627321): RAF proto-oncogene serine/threonine-protein kinase isoform X1 [K04366; EC 2.7.11.1]
  104615077: dual specificity mitogen-activated protein kinase kinase 1 [K04368; EC 2.7.12.2]
  MAP2K2 (104625875): dual specificity mitogen-activated protein kinase kinase 2 [K04369; EC 2.7.12.2]
  MAPK1 (104626425): mitogen-activated protein kinase 1 [K04371; EC 2.7.11.24]
  RPS6KB1 (104614429): ribosomal protein S6 kinase beta-1 isoform X1 [K04688; EC 2.7.11.1]
  RPS6 (104620256): 40S ribosomal protein S6 [K02991]
  PIK3CG (104613551): phosphatidylinositol 4,5-bisphosphate 3-kinase catalytic subunit gamma isoform [K21289; EC 2.7.1.153]
  PIK3R6 (104622075): phosphoinositide 3-kinase regulatory subunit 6 [K21290]
  AKT2 (104624254): RAC-beta serine/threonine-protein kinase [K04456; EC 2.7.11.1]
  AKT1 (104622496): RAC-alpha serine/threonine-protein kinase [K04456; EC 2.7.11.1]
  AKT3 (104622682): RAC-gamma serine/threonine-protein kinase [K04456; EC 2.7.11.1]
  MTOR (104621133): LOW QUALITY PROTEIN: serine/threonine-protein kinase mTOR [K07203; EC 2.7.11.1]
  104617058: LOW QUALITY PROTEIN: early growth response protein 1-B-like [K09203]
  SPP1 (104614830): osteopontin [K06250]
  JAG1 (104627076): protein jagged-1 [K06052]
  CCND1 (104617292): G1/S-specific cyclin-D1 [K04503]
  PDE3B (104620108): LOW QUALITY PROTEIN: cGMP-inhibited 3',5'-cyclic phosphodiesterase B [K13296; EC 3.1.4.17]
  PIK3C3 (104626833): phosphatidylinositol 3-kinase catalytic subunit type 3 [K00914; EC 2.7.1.137]
  PIK3R4 (104618365): phosphoinositide 3-kinase regulatory subunit 4 [K08333; EC 2.7.11.1]
  BECN1 (104628084): beclin-1 [K08334]
  104625690: microtubule-associated proteins 1A/1B light chain 3B [K10435]
  MAP1LC3A (104615651): microtubule-associated proteins 1A/1B light chain 3A [K10435]
  MAP1LC3C (104621879): microtubule-associated proteins 1A/1B light chain 3C [K10435]
  PRKAA2 (104621367): LOW QUALITY PROTEIN: 5'-AMP-activated protein kinase catalytic subunit alpha-2 [K07198; EC 2.7.11.31]
  PRKAA1 (104621717): 5'-AMP-activated protein kinase catalytic subunit alpha-1 [K07198; EC 2.7.11.31]
  PRKAB1 (104620563): 5'-AMP-activated protein kinase subunit beta-1 isoform X1 [K07199]
  PRKAB2 (104622424): 5'-AMP-activated protein kinase subunit beta-2 isoform X1 [K07199]
  104625982: 5'-AMP-activated protein kinase subunit gamma-3-like [K07200]
  PRKAG2 (104626689): 5'-AMP-activated protein kinase subunit gamma-2 [K07200]
  PLIN1 (104626585): perilipin-1 [K08768]
  PPARGC1A (104614521): peroxisome proliferator-activated receptor gamma coactivator 1-alpha [K07202]
  NRF1 (104627653): nuclear respiratory factor 1 [K11831]
  TFAM (104614103): transcription factor A, mitochondrial [K11830]
  104623755: Krueppel-like factor 2 [K17845]
  GNA13 (104619761): guanine nucleotide-binding protein subunit alpha-13 [K04639]
  104622422: calcium/calmodulin-dependent protein kinase type IV-like [K05869; EC 2.7.11.17]
  HDAC4 (104628615): histone deacetylase 4 [K11406; EC 3.5.1.98]
  MEF2A (104627364): LOW QUALITY PROTEIN: myocyte-specific enhancer factor 2A [K09260]
  MEF2C (104615725): myocyte-specific enhancer factor 2C [K04454]
  TGFBR1 (104619050): TGF-beta receptor type-1 isoform X1 [K04674; EC 2.7.11.30]
  SMAD2 (104622665): mothers against decapentaplegic homolog 2 isoform X1 [K04500]
  104619719: mothers against decapentaplegic homolog 3 isoform X1 [K23605]
  SMAD4 (104618928): mothers against decapentaplegic homolog 4 [K04501]
  104614686: actin, aortic smooth muscle isoform X1 [K12313]
  104622404: connective tissue growth factor-like [K06827]
  CCN2 (104623576): connective tissue growth factor [K06827]
  AGTR1 (104622670): type-1 angiotensin II receptor [K04166]
  PLAT (104627174): tissue-type plasminogen activator [K01343; EC 3.4.21.68]

This pathway is Apelin signaling pathway - Phaethon lepturus (White-tailed tropicbird).
KEGG pathway plet04371
Class: Environmental Information Processing > Signal transduction
